MapMan bin: Coenzyme metabolism > FMN/FAD biosynthesis > bifunctional GTP cyclohydrolase II (RibA) and DHBP synthase (RibB)
Species: Beta vulgaris
Database: MapMan bin assignment (PLAZA 5.0)
Identifier: 7.10.3
Parent bin: Coenzyme metabolism > FMN/FAD biosynthesis

Genes assigned to this bin (1):
- EL10Ac9g21522
